Organism: Trochodendron aralioides
Source: MapMan bin assignment (PLAZA 5.0)

Genes assigned to this bin (4):
TAR362G0472, TAR624G1404, TAR626G1804, TAR627G1010

MapMan bin: Protein biosynthesis > ribosome biogenesis > large ribosomal subunit (LSU) > LSU proteome > component RPL18a
Identifier: 17.1.2.1.19
Parent bin: Protein biosynthesis > ribosome biogenesis > large ribosomal subunit (LSU) > LSU proteome
